2662455.3 (emmamglass/ProbioticsAndWomensHealth): Streptomycin biosynthesis
Organism: Paraclostridium dentum
5 reactions and 12 genes.
The model file names no subsystems; reactions are grouped by the subsystem or pathway that their identifiers have in BiGG, VMH, KEGG or MetaCyc, so a group may be only a fragment of its pathway.
The model names genes by KEGG entries, such as myl:C3E77_01360. These are probably homologs, not this organism's own genes.

- D-Glucose + ATP <=> ADP + H+ + D-glucose-6-phosphate in the cytosol. Hexokinase (EC 2.7.1.1, 2.7.1.2), encoded by myl:C3E77_01360 or psor:RSJ16_15170 or mfla:GO485_10425 or bce:BC0441 or cbe:Cbei_4565 or byi:BYI23_A007240 or jas:FJQ89_01375.
- dTDP-4-oxo-6-deoxy-D-glucose <=> dTDP-4-oxo-L-rhamnose in the cytosol. dTDP-4-dehydro-6-deoxy-D-glucose 3,5-epimerase (EC 5.1.3.13), encoded by sti:Sthe_0980 or hcv:FTV88_2805.
- dTDP-4-oxo-L-rhamnose + NADPH + H+ <=> dTDP-rhamnose + NADP in the cytosol. Dtdp-4-Dehydrorhamnose Reductase (EC 1.1.1.133), encoded by bfr:BF2569.
- Inositol 3-phosphate + H2O => Phosphate + L-Inositol in the cytosol. Myo-Inositol-1(Or 4)-Monophosphatase (EC 3.1.3.25), encoded by eat:EAT1b_2794.
- NAD + L-Inositol <=> 2-Inosose + NADH + H+ in the cytosol. myo-Inositol:NAD+ 2-oxidoreductase (EC 1.1.1.18), encoded by efi:OG1RF_11783.